Dimethylallyl diphosphate biosynthesis in Phyllobacterium sophorae

Class: Isoprenoid biosynthesis. Proteins placed by automatic annotation (unreviewed entries).

Sub-pathway: dimethylallyl diphosphate from (2E)-4-hydroxy-3-methylbutenyl diphosphate
Step 1 of 1: 4-hydroxy-3-methylbut-2-enyl diphosphate reductase (EC 1.17.7.4). Genes: ispH (CU103_23305, A0A2P7B4E2)
  dimethylallyl diphosphate + 2 oxidized [2Fe-2S]-[ferredoxin] + H2O = (2E)-4-hydroxy-3-methylbut-2-enyl diphosphate + 2 reduced [2Fe-2S]-[ferredoxin] + 2 H(+) [RHEA:24825]
  isopentenyl diphosphate + 2 oxidized [2Fe-2S]-[ferredoxin] + H2O = (2E)-4-hydroxy-3-methylbut-2-enyl diphosphate + 2 reduced [2Fe-2S]-[ferredoxin] + 2 H(+) [RHEA:24488]
